Fatty acid beta-oxidation in Blastococcus haudaquaticus

Class: Lipid metabolism. Proteins placed by automatic annotation (unreviewed entries).

Member: 3-hydroxyacyl-CoA dehydrogenase (EC 1.1.1.35). Genes: SAMN06272739_2173 (A0A286GVA8), SAMN06272739_3581 (A0A286H3V7)
  a (3S)-3-hydroxyacyl-CoA + NAD(+) = a 3-oxoacyl-CoA + NADH + H(+) [RHEA:22432]
